FoF1-type ATP synthase in Syntrophus aciditrophicus SB

Genome GCF_000013405.1 (Thermodesulfobacteriota); 10 of 12 orthologous groups present.

- AtpA, FoF1-type ATP synthase, alpha subunit (COG0056; EC 7.1.2.2): SYN_RS03000 (WP_011416543.1, 504 aa), SYN_RS14620 (WP_011419009.1, 519 aa)
- AtpD, FoF1-type ATP synthase, beta subunit (COG0055; EC 7.1.2.2): SYN_RS03010 (WP_011416545.1, 469 aa), SYN_RS16940 (WP_308733016.1, 200 aa), SYN_RS16945 (WP_308733017.1, 249 aa)
- AtpG, FoF1-type ATP synthase, gamma subunit (COG0224; EC 7.1.2.2): SYN_RS03005 (WP_011416544.1, 291 aa), SYN_RS16430 (WP_237671300.1, 208 aa), SYN_RS16435 (WP_049750016.1, 127 aa)
- AtpH, FoF1-type ATP synthase, delta subunit (COG0712; EC 7.1.2.2): SYN_RS02995 (WP_011416542.1, 181 aa)
- AtpC, FoF1-type ATP synthase, epsilon subunit (COG0355; EC 7.1.2.2): SYN_RS03015 (WP_011416546.1, 135 aa), SYN_RS14650 (WP_011419015.1, 130 aa)
- AtpB, FoF1-type ATP synthase, membrane subunit a (COG0356; EC 7.1.2.2): SYN_RS11200 (WP_011418251.1, 217 aa), SYN_RS14635 (WP_011419012.1, 251 aa)
- AtpF, FoF1-type ATP synthase, membrane subunit b or b' (COG0711; EC 7.1.2.2): SYN_RS02985 (WP_041584661.1, 143 aa), SYN_RS02990 (WP_011416541.1, 202 aa), SYN_RS14625 (WP_011419010.1, 274 aa)
- AtpE, FoF1-type ATP synthase, membrane subunit c/Archaeal/vacuolar-type H+-ATPase, subunit K (COG0636; EC 7.1.2.2): SYN_RS03575 (WP_237671308.1, 124 aa), SYN_RS14630 (WP_011419011.1, 92 aa)
- AtpZ, FoF1-type ATP synthase AtpZ/Atp1/AtpQ subunit, putative Ca2+/Mg2+ transporter (COG5336; EC 7.1.2.2): SYN_RS11190 (WP_011418249.1, 101 aa)
- AtpR, Na+-translocating membrane ATPase (N-ATPase) assembly subunit AtpR (COG5757; EC 7.1.2.2): SYN_RS14640 (WP_011419013.1, 107 aa)
Not found in this genome: AtpI (COG3312), Atp1 (COG5756)
